Pathway: Phenazine biosynthesis - Streptomyces viridosporus
KEGG pathway svd00405
Organism: Streptomyces viridosporus (Prokaryotes > Bacteria > Actinomycetota > Streptomyces)
The steps and any description are KEGG's general ones. This genome's genes are matched to them by orthology.
Class: Metabolism > Biosynthesis of other secondary metabolites

Reactions
  Chorismate => 2-Amino-2-deoxyisochorismate. 2-Amino-2-deoxyisochorismate + L-Glutamate <=> Chorismate + L-Glutamine (R08956, EC 2.6.1.86). Catalysed by 2-amino-4-deoxychorismate synthase: CP969_11695.
  Chorismate => Anthranilate. Chorismate + L-Glutamine <=> Anthranilate + Pyruvate + L-Glutamate (R00986, EC 4.1.3.27). Catalysed by anthranilate synthase component I: CP969_11305.
